Naphthalene degradation - Stenotrophomonas acidaminiphila
KEGG pathway sacz00626
Organism: Stenotrophomonas acidaminiphila (Prokaryotes > Bacteria > other Gammaproteobacteria > Stenotrophomonas)
Genes are placed on KEGG's reference pathway by orthology. The organism may not use every step.
Class: Metabolism > Xenobiotics biodegradation and metabolism

[Reactions]
  1-Hydroxymethylnaphthalene => 1-Naphthaldehyde. 1-Hydroxymethylnaphthalene + NAD+ <=> 1-Naphthaldehyde + NADH + H+ (R06917, EC 1.1.1.1). Catalysed by S-(hydroxymethyl)glutathione dehydrogenase / alcohol dehydrogenase: adhC (AOT14_07450); alcohol dehydrogenase, propanol-preferring: AOT14_00200.
  (2-Naphthyl)methanol => 2-Naphthaldehyde. (2-Naphthyl)methanol + NAD+ <=> 2-Naphthaldehyde + NADH + H+ (R06927, EC 1.1.1.1). Catalysed by S-(hydroxymethyl)glutathione dehydrogenase / alcohol dehydrogenase: adhC; alcohol dehydrogenase, propanol-preferring: AOT14_00200.
